Organism: Elaeis guineensis. Proteins placed by automatic annotation (unreviewed entries).

Sub-pathway: D-glucuronate from myo-inositol
Step 1 of 1: inositol oxygenase (EC 1.13.99.1). Genes: LOC105035923 (A0A6I9QI32), LOC105047303 (A0A6I9RE32), LOC105048015 (A0A6I9RF25), LOC105047406 (A0A6I9RKG3), LOC105057939 (A0A6I9S7K8), LOC105040492 (A0A8N4F1Z4)
  myo-inositol + O2 = D-glucuronate + H2O + H(+) [RHEA:23696]

Pathway: myo-inositol degradation into D-glucuronate (polyol metabolism) in Elaeis guineensis.
